Threonine biosynthesis in Sagittula P11

Genome GCF_002814095.1 (Alphaproteobacteria); 1 of 3 orthologous groups present.

- ThrC, Threonine synthase (COG0498; EC 4.2.3.1): CDO87_RS15990 (WP_100929697.1, 462 aa)
  O-phospho-L-homoserine + H2O = L-threonine + phosphate
Not found in this genome: ThrB (COG0083), SrkA (COG2334)
